A KEGG organism pathway
Organism: Schaalia meyeri (Prokaryotes > Bacteria > Actinomycetota > Schaalia)
The steps and any description are KEGG's general ones. This genome's genes are matched to them by orthology.

Reactions
* 6-Sulfo-beta-D-quinovose <=> 6-Deoxy-6-sulfo-D-fructose (R10765, EC 5.3.1.31). Catalysed by sulfoquinovose isomerase: ADJ76_00645, ADJ76_08415.
* (2R)-3-Sulfolactate <=> 3-Sulfopyruvate. (2R)-3-Sulfolactate + NAD+ <=> 3-Sulfopyruvate + NADH + H+ (R07136, EC 1.1.1.37). Catalysed by malate dehydrogenase: ADJ76_00935.

Other genes on the map
* ADJ76_04280: aldose epimerase [K28636; EC 5.1.3.43]

The pathway described above: Sulfoquinovose metabolism - Schaalia meyeri
KEGG pathway amy00566
